Purine nucleotide biosynthesis in Photobacterium aquae

Class: Purine metabolism. Proteins placed by automatic annotation (unreviewed entries).

Other members. Genes: purR (ABT56_05880, A0A0J1JXR7)
